One subsystem of EMBL GEMs Hydrogenophaga palleronii NBRC 102513, a genome-scale metabolic model of Hydrogenophaga palleronii NBRC 102513: 20 reactions and 16 genes.
The model file names no subsystems; reactions are grouped by the subsystem or pathway that their identifiers have in BiGG, VMH, KEGG or MetaCyc, so a group may be only a fragment of its pathway.

reaction | equation | compartment | EC | gene rule | PMID
3-deoxy -D-manno-octulosonic -acid 8-phosphate synthase | D-Arabinose 5-phosphate + H2O + Phosphoenolpyruvate -> 3-Deoxy-D-manno-octulosonate 8-phosphate + Phosphate | cytosol | 2.5.1.55 | WP_066270574.1 | -
3-deoxy-manno-octulosonate-8-phosphatase | H2O + 3-Deoxy-D-manno-octulosonate 8-phosphate -> 3-Deoxy-D-manno-2-octulosonate + Phosphate | cytosol | 3.1.3.45 | WP_066273441.1 | -
3-deoxy-manno-octulosonate cytidylyltransferase | CTP + 3-Deoxy-D-manno-2-octulosonate -> CMP-3-deoxy-D-manno-octulosonate + Diphosphate | cytosol | 2.7.7.38 | WP_066265364.1 | -
3-deoxy-D-manno-octulosonic acid transferase | CMP-3-deoxy-D-manno-octulosonate + 2,3,2'3'-Tetrakis(beta-hydroxymyristoyl)-D-glucosaminyl-1,6-beta-D-glucosamine 1,4'-bisphosphate -> CMP + H+ + KDO-lipid IV(A) | cytosol | 2.4.99.12 | WP_084360858.1 | -
3-deoxy-D-manno-octulosonic acid transferase | CMP-3-deoxy-D-manno-octulosonate + KDO-lipid IV(A) -> CMP + H+ + KDO(2)-lipid IV(A) | cytosol | 2.4.99.13 | WP_084360858.1 | -
Endotoxin Synthesis (lauroyl transferase) | Dodecanoyl-ACP (n-C12:0ACP) + KDO(2)-lipid IV(A) -> Acyl carrier protein + KDO(2)-lipid IV(A) with laurate | cytosol | 2.3.1.241 | WP_066268453.1 or WP_066268538.1 | -
UDP-N-acetylglucosamine acyltransferase | (R)-3-Hydroxytetradecanoyl-[acyl-carrier protein] + UDP-N-acetyl-D-glucosamine <-> Acyl carrier protein + UDP-3-O-(3-hydroxytetradecanoyl)-N-acetylglucosamine | cytosol | 2.3.1.129 | WP_066271419.1 or (WP_066269448.1 and WP_066271419.1) | -
UDP-3-O-acetylglucosamine deacetylase | H2O + UDP-3-O-(3-hydroxytetradecanoyl)-N-acetylglucosamine -> Acetate + UDP-3-O-(3-hydroxytetradecanoyl)-D-glucosamine | cytosol | 3.5.1.108 | WP_066266986.1 | -
UDP-3-O-(3-hydroxymyristoyl)glucosamine acyltransferase | (R)-3-Hydroxytetradecanoyl-[acyl-carrier protein] + UDP-3-O-(3-hydroxytetradecanoyl)-D-glucosamine -> Acyl carrier protein + H+ + UDP-2,3-bis(3-hydroxytetradecanoyl)glucosamine | cytosol | 2.3.1.191 | WP_066271414.1 | -
Lipid A disaccaride synthase | 2,3-Bis(3-hydroxytetradecanoyl)-beta-D-glucosaminyl 1-phosphate + UDP-2,3-bis(3-hydroxytetradecanoyl)glucosamine -> H+ + Lipid A Disaccharide + UDP | cytosol | 2.4.1.182 | WP_066271420.1 | -
Tetraacyldisaccharide 4'kinase | ATP + Lipid A Disaccharide -> ADP + H+ + 2,3,2'3'-Tetrakis(beta-hydroxymyristoyl)-D-glucosaminyl-1,6-beta-D-glucosamine 1,4'-bisphosphate | cytosol | 2.7.1.130 | WP_066265369.1 | -
UDP-sugar hydrolase | H2O + UDP-2,3-bis(3-hydroxytetradecanoyl)glucosamine -> 2 H+ + 2,3-Bis(3-hydroxytetradecanoyl)-beta-D-glucosaminyl 1-phosphate + UMP | cytosol | 3.6.1.54 | WP_066272145.1 | -
Endotoxin Synthesis (myristoyl transferase) | KDO(2)-lipid IV(A) with laurate + Myristoyl-ACP (n-C14:0ACP) -> Acyl carrier protein + KDO(2)-lipid (A) | cytosol | 2.3.1.243 | - | -
Lipid A transport via ABC system (periplasm) | ATP [cytosol] + H2O [cytosol] + KDO(2)-lipid (A) [cytosol] -> ADP [cytosol] + H+ [cytosol] + Phosphate [cytosol] + KDO(2)-lipid (A) [periplasm] | several | - | WP_084360399.1 or WP_084360898.1 | -
Phosphoethanolamine transferase (c-C16:1) | KDO(2)-lipid (A) + Phosphatidylethanolamine (dihexadec-9enoyl, n-C16:1) -> 1,2-Diacyl-sn-glycerol (dihexadec-9-enoyl, n-C16:1) + Phosphoethanolamine KDO(2)-lipid (A) | periplasm | - | WP_084360913.1 | -
Phosphoethanolamine lipid A transport via vector (periplasm to extracellular) | Phosphoethanolamine KDO(2)-lipid (A) [periplasm] -> Phosphoethanolamine KDO(2)-lipid (A) [extracellular space] | several | - | - | -
Endotoxin Synthesis (palmitoleoyl ACP) | Cis-hexadec-9-enoyl-[acyl-carrier protein] (n-C16:1) + KDO(2)-lipid IV(A) -> Acyl carrier protein + KDO(2)-lipid IV(A) with palmitoleoyl | cytosol | - | WP_066268453.1 | -
Endotoxin Synthesis (myristoyl transferase) | KDO(2)-lipid IV(A) with palmitoleoyl + Myristoyl-ACP (n-C14:0ACP) -> Acyl carrier protein + Cold adapted KDO(2)-lipid (A) | cytosol | - | - | -
Lipid (cold) A transport via ABC system (periplasm) | ATP [cytosol] + H2O [cytosol] + Cold adapted KDO(2)-lipid (A) [cytosol] -> ADP [cytosol] + H+ [cytosol] + Phosphate [cytosol] + Cold adapted KDO(2)-lipid (A) [periplasm] | several | - | WP_084360399.1 | -
Cold lipid A transport via vector (periplasm to extracellular) | Cold adapted KDO(2)-lipid (A) [periplasm] -> Cold adapted KDO(2)-lipid (A) [extracellular space] | several | - | - | -

Subsystem: Lipopolysaccharide Biosynthesis / Recycling